One subsystem of 2707299.3 (emmamglass/ProbioticsAndWomensHealth), a genome-scale metabolic model of Adlercreutzia hattorii: 13 reactions and 14 genes.
The model file names no subsystems; reactions are grouped by the subsystem or pathway that their identifiers have in BiGG, VMH, KEGG or MetaCyc, so a group may be only a fragment of its pathway.
Gene identifiers with a prefix, such as actw:F7P10_35305, appear to be sequence matches in KEGG and can belong to other species.

1. 4-imidazolone-5-propanoate amidohydrolase, EC 3.5.2.7
   4-Imidazolone-5-propanoate + H2O => N-Formimino-L-glutamate  (cytosol)
   Genes: actw:F7P10_35305

2. 5-Formiminotetrahydrofolate:L-glutamate N-formiminotransferase, EC 2.1.2.5
   5-Formiminotetrahydrofolate + L-Glutamate <=> Tetrahydrofolate + N-Formimino-L-glutamate  (cytosol)
   Genes: ttr:Tter_0694

3. Phosphoribosyladenosine Triphosphate:Pyrophosphate Phosphoribosyltransferase, EC 2.4.2.17
   PRPP + ATP => Phosphoribosyl-ATP + PPi + H+  (cytosol)
   Genes: aeq:AEQU_1341

4. Phosphoribosyl-Atp Pyrophosphatase, EC 3.6.1.31
   H2O + Phosphoribosyl-ATP => PPi + 2 H+ + Phosphoribosyl-AMP  (cytosol)
   Genes: eyy:EGYY_07380

5. 1-(5-phospho-D-ribosyl)-AMP 1,6-hydrolase, EC 3.5.4.19
   Phosphoribosyl-AMP + H2O <=> phosphoribosylformiminoaicar-phosphate  (cytosol)
   Genes: aeq:AEQU_1330

6. 1-(5-Phosphoribosyl)-5-[(5-Phosphoribosylamino)Methylideneamino]Imidazole-4-Carboxamide Ketol-Isomerase, EC 5.3.1.16
   phosphoribosylformiminoaicar-phosphate <=> phosphoribulosylformimino-AICAR-phosphate  (cytosol)
   Genes: aeq:AEQU_1336

7. GLUTAMIDOTRANS-RXN, EC 2.4.2.-, 4.1.3.-, 4.3.2.10
   L-Glutamine + phosphoribulosylformimino-AICAR-phosphate => D-erythro-imidazol-glycerol-phosphate + L-Glutamate + H+ + AICAR  (cytosol)
   Genes: aeq:AEQU_1335 or aeq:AEQU_1338

8. 5-Amino-2-oxopentanoate:2-oxoglutarate aminotransferase, EC 2.6.1.9
   imidazole acetol-phosphate + L-Glutamate <=> 2-Oxoglutarate + L-histidinol-phosphate  (cytosol)
   Genes: aeq:AEQU_0678 or aeq:AEQU_1339

9. HISTIDPHOS-RXN, EC 3.1.3.15
   L-histidinol-phosphate + H2O => Phosphate + L-Histidinol  (cytosol)
   Genes: aeq:AEQU_0829

10. Histidinol dehydrogenase, EC 1.1.1.23
   L-Histidinol + NAD <=> NADH + H+ + L-Histidinal  (cytosol)
   Genes: aeq:AEQU_1340

11. Histidinal dehydrogenase, EC 1.1.1.23
   L-Histidinal + H2O + NAD <=> L-Histidine + NADH + 2 H+  (cytosol)
   Genes: aeq:AEQU_1340

12. D-erythro-1-(Imidazol-4-yl)glycerol 3-phosphate hydro-lyase, EC 4.2.1.19
   D-erythro-imidazol-glycerol-phosphate => H2O + imidazole acetol-phosphate  (cytosol)
   Genes: aeq:AEQU_1337

13. Imidazole acetaldehyde:NAD+ oxidoreductase, EC 1.2.1.3
   Imidazole acetaldehyde + H2O + NAD <=> 4-Imidazoleacetate + NADH + 2 H+  (cytosol)
   Genes: aeq:AEQU_0088

Subsystem: Histidine metabolism